RNA biosynthesis > transcriptional regulation > transcription factor (Trihelix)
Cucumis sativus, MapMan bin assignment (MapMan store resource 536)

Identifier: 15.5.20
Parent bin: RNA biosynthesis > transcriptional regulation

Genes assigned to this bin (24):
csav3_5g001320, csav3_3g036920, csav3_4g026300, csav3_ung085670, csav3_7g034170, csav3_2g025280, csav3_7g033160, csav3_5g036820, csav3_5g035640, csav3_3g010680, csav3_7g026050, csav3_6g004020, csav3_1g015790, csav3_2g018070, csav3_ung002050, csav3_4g006900, csav3_6g004030, csav3_1g033310, csav3_3g033700, csav3_3g036690, csav3_ung085680, csav3_1g033320, csav3_ung063490, csav3_7g005690
